Phosphatidylethanolamine biosynthesis in Marinobacterium stanieri

Class: Phospholipid metabolism. Proteins placed by automatic annotation (unreviewed entries).

Sub-pathway: phosphatidylethanolamine from CDP-diacylglycerol
Step 2 of 2: phosphatidylserine decarboxylase (EC 4.1.1.65). Genes: psd (SAMN05421647_10636, A0A1N6TUI9)
  a 1,2-diacyl-sn-glycero-3-phospho-L-serine + H(+) = a 1,2-diacyl-sn-glycero-3-phosphoethanolamine + CO2 [RHEA:20828]
